Pathway: Arginine and proline metabolism - Nitrosomonas eutropha
KEGG pathway net00330
Organism: Nitrosomonas eutropha (Prokaryotes > Bacteria > Betaproteobacteria > Nitrosomonas)
Projected from a reference pathway through KEGG orthologs, so not all of it need apply to this organism.
Class: Metabolism > Amino acid metabolism

## Polyamine biosynthesis, arginine => agmatine => putrescine => spermidine (module M00133, complete in this genome)
1. L-Arginine => Agmatine. L-Arginine <=> Agmatine + CO2 (R00566, EC 4.1.1.19). Catalysed by arginine decarboxylase: Neut_2188.
2. Agmatine => Putrescine. Agmatine + H2O <=> Putrescine + Urea (R01157, EC 3.5.3.11). Catalysed by agmatinase: Neut_1437, Neut_2187.
3. New starting compound: S-Adenosyl-L-methionine => S-Adenosylmethioninamine. S-Adenosyl-L-methionine + H+ <=> S-Adenosylmethioninamine + CO2 (R00178, EC 4.1.1.50). Catalysed by S-adenosylmethionine decarboxylase: Neut_2465.
4. S-Adenosylmethioninamine + Putrescine => Spermidine. S-Adenosylmethioninamine + Putrescine <=> 5'-Methylthioadenosine + Spermidine (R01920, EC 2.5.1.16). Catalysed by spermidine synthase: Neut_2464.

## Proline biosynthesis, glutamate => proline (module M00015, complete in this genome)
1. L-Glutamate => L-Glutamyl 5-phosphate. ATP + L-Glutamate <=> ADP + L-Glutamyl 5-phosphate (R00239, EC 2.7.2.11). Catalysed by glutamate 5-kinase: Neut_0958.
2. L-Glutamyl 5-phosphate => L-Glutamate 5-semialdehyde. L-Glutamate 5-semialdehyde + Orthophosphate + NADP+ <=> L-Glutamyl 5-phosphate + NADPH + H+ (R03313, EC 1.2.1.41). Catalysed by glutamate-5-semialdehyde dehydrogenase: Neut_2104.
3. L-Glutamate 5-semialdehyde <=> (S)-1-Pyrroline-5-carboxylate. L-Glutamate 5-semialdehyde <=> (S)-1-Pyrroline-5-carboxylate + H2O (R03314). Non-enzymatic.
4. (S)-1-Pyrroline-5-carboxylate <=> L-Proline. L-Proline + NADP+ <=> (S)-1-Pyrroline-5-carboxylate + NADPH + H+ (R01251, EC 1.5.1.2). Catalysed by pyrroline-5-carboxylate reductase: Neut_2148.

## Proline degradation, proline => glutamate (module M00970, complete in this genome)
1. L-Proline => (S)-1-Pyrroline-5-carboxylate. L-Proline + Quinone <=> (S)-1-Pyrroline-5-carboxylate + Hydroquinone (R01253, EC 1.5.5.2). Catalysed by RHH-type transcriptional regulator, proline utilization regulon repressor / proline dehydrogenase / delta 1-pyrroline-5-carboxylate dehydrogenase: Neut_1859.
2. (S)-1-Pyrroline-5-carboxylate <=> L-Glutamate 5-semialdehyde. L-Glutamate 5-semialdehyde <=> (S)-1-Pyrroline-5-carboxylate + H2O (R03314). Non-enzymatic.
3. L-Glutamate 5-semialdehyde => L-Glutamate. L-Glutamate 5-semialdehyde + NADP+ + H2O <=> L-Glutamate + NADPH + H+ (R13148, EC 1.2.1.88). Catalysed by RHH-type transcriptional regulator, proline utilization regulon repressor / proline dehydrogenase / delta 1-pyrroline-5-carboxylate dehydrogenase: Neut_1859.

## Proline metabolism (module M00972, partly present)
1. L-Ornithine <=> L-Glutamate 5-semialdehyde. L-Ornithine + 2-Oxoglutarate <=> L-Glutamate 5-semialdehyde + L-Glutamate (R00667, EC 2.6.1.13). Catalysed by ornithine--oxo-acid transaminase: Neut_2174.
2. L-Glutamate 5-semialdehyde <=> (S)-1-Pyrroline-5-carboxylate. L-Glutamate 5-semialdehyde <=> (S)-1-Pyrroline-5-carboxylate + H2O (R03314). Non-enzymatic.
3. (S)-1-Pyrroline-5-carboxylate <=> L-Proline. L-Proline + NAD+ <=> (S)-1-Pyrroline-5-carboxylate + NADH + H+ (R01248, EC 1.5.1.2). Catalysed by pyrroline-5-carboxylate reductase: Neut_2148. Alternatively: Reaction R01251 (Neut_2148), as in step 4 of module M00015.
4. L-Proline => (S)-1-Pyrroline-5-carboxylate. Reaction R01253 (Neut_1859), as in step 1 of module M00970.

## Further reactions
  L-Ornithine => Putrescine. L-Ornithine <=> Putrescine + CO2 (R00670, EC 4.1.1.17). Catalysed by ornithine decarboxylase: Neut_1387.
  Creatinine => N-Methylhydantoin. Creatinine + H2O <=> N-Methylhydantoin + Ammonia (R02922, EC 3.5.4.21). Catalysed by cytosine/creatinine deaminase: Neut_1722.
  L-Glutamate 5-semialdehyde => L-Glutamate. L-Glutamate 5-semialdehyde + NAD+ + H2O <=> L-Glutamate + NADH + H+ (R00245, EC 1.2.1.88). Catalysed by RHH-type transcriptional regulator, proline utilization regulon repressor / proline dehydrogenase / delta 1-pyrroline-5-carboxylate dehydrogenase: Neut_1859.
  (S)-1-Pyrroline-5-carboxylate => L-Glutamate. (S)-1-Pyrroline-5-carboxylate + NAD+ + 2 H2O <=> L-Glutamate + NADH + H+ (R00707, EC 1.2.1.88). Catalysed by RHH-type transcriptional regulator, proline utilization regulon repressor / proline dehydrogenase / delta 1-pyrroline-5-carboxylate dehydrogenase: Neut_1859.
  L-1-Pyrroline-3-hydroxy-5-carboxylate => Hydroxyproline. Hydroxyproline + NAD+ <=> L-1-Pyrroline-3-hydroxy-5-carboxylate + NADH + H+ (R03291, EC 1.5.1.2). Catalysed by pyrroline-5-carboxylate reductase: Neut_2148.
  L-1-Pyrroline-3-hydroxy-5-carboxylate => Hydroxyproline. Hydroxyproline + NADP+ <=> L-1-Pyrroline-3-hydroxy-5-carboxylate + NADPH + H+ (R03293, EC 1.5.1.2). Catalysed by pyrroline-5-carboxylate reductase: Neut_2148.
  L-4-Hydroxyglutamate semialdehyde => L-erythro-4-Hydroxyglutamate. L-erythro-4-Hydroxyglutamate + NADH + H+ <=> L-4-Hydroxyglutamate semialdehyde + NAD+ + H2O (R05051, EC 1.2.1.88). Catalysed by RHH-type transcriptional regulator, proline utilization regulon repressor / proline dehydrogenase / delta 1-pyrroline-5-carboxylate dehydrogenase: Neut_1859.
  L-erythro-4-Hydroxyglutamate => (4R)-4-Hydroxy-2-oxoglutarate. L-erythro-4-Hydroxyglutamate + 2-Oxoglutarate <=> (4R)-4-Hydroxy-2-oxoglutarate + L-Glutamate (R05052, EC 2.6.1.1). Catalysed by aspartate aminotransferase: Neut_1083.
  L-erythro-4-Hydroxyglutamate => (4R)-4-Hydroxy-2-oxoglutarate. D-Aspartate + (4R)-4-Hydroxy-2-oxoglutarate <=> Oxaloacetate + L-erythro-4-Hydroxyglutamate (R05053, EC 2.6.1.21). Catalysed by D-alanine transaminase: Neut_0760.
  L-1-Pyrroline-3-hydroxy-5-carboxylate => L-erythro-4-Hydroxyglutamate. L-1-Pyrroline-3-hydroxy-5-carboxylate + NAD+ + 2 H2O <=> L-erythro-4-Hydroxyglutamate + NADH + H+ (R04444, EC 1.2.1.88). Catalysed by RHH-type transcriptional regulator, proline utilization regulon repressor / proline dehydrogenase / delta 1-pyrroline-5-carboxylate dehydrogenase: Neut_1859.
  L-1-Pyrroline-3-hydroxy-5-carboxylate => L-erythro-4-Hydroxyglutamate. L-1-Pyrroline-3-hydroxy-5-carboxylate + NADP+ + 2 H2O <=> L-erythro-4-Hydroxyglutamate + NADPH + H+ (R04445, EC 1.2.1.88). Catalysed by RHH-type transcriptional regulator, proline utilization regulon repressor / proline dehydrogenase / delta 1-pyrroline-5-carboxylate dehydrogenase: Neut_1859.
  1-Pyrroline-2-carboxylate => L-Proline. L-Proline + NAD+ <=> 1-Pyrroline-2-carboxylate + NADH + H+ (R01246, EC 1.5.1.1). Catalysed by 1-piperideine-2-carboxylate/1-pyrroline-2-carboxylate reductase [NAD(P)H]: Neut_2213.
  1-Pyrroline-2-carboxylate => L-Proline. L-Proline + NADP+ <=> 1-Pyrroline-2-carboxylate + NADPH + H+ (R01249, EC 1.5.1.1). Catalysed by 1-piperideine-2-carboxylate/1-pyrroline-2-carboxylate reductase [NAD(P)H]: Neut_2213.
  Peptide => L-Proline. Peptide + H2O <=> L-Proline + Peptide (R00135, EC 3.4.11.5). Catalysed by proline iminopeptidase: Neut_2133.

## Modules complete in this genome
  Polyamine biosynthesis, arginine => agmatine => putrescine => spermidine (M00133)
  Proline biosynthesis, glutamate => proline (M00015)
  Proline degradation, proline => glutamate (M00970)
